XMP biosynthesis via de novo pathway in Mixia osmundae IAM 14324

Class: Purine metabolism. Proteins placed by automatic annotation (unreviewed entries).

Sub-pathway: XMP from IMP
Step 1 of 1: IMP dehydrogenase (EC 1.1.1.205). Genes: Mo01240 (E5Q_01240, G7DVH8)
  IMP + NAD(+) + H2O = XMP + NADH + H(+) [RHEA:11708]
